(S)-3-hydroxy-3-methylglutaryl-CoA degradation in Solanum tuberosum

Class: Metabolic intermediate metabolism. Proteins placed by automatic annotation (unreviewed entries).

Sub-pathway: acetoacetate from (S)-3-hydroxy-3-methylglutaryl-CoA
Step 1 of 1: hydroxymethylglutaryl-CoA lyase (EC 4.1.3.4). Genes: LOC102578164 (M1CJB8), LOC102604357 (M1D392), LOC102600078 (M1D6P4)
  (3S)-3-hydroxy-3-methylglutaryl-CoA = acetoacetate + acetyl-CoA [RHEA:24404]
